Taurine and hypotaurine metabolism in Zygosaccharomyces rouxii
Subsystem of ecModel_batch (Yeast-Species-GEMs, ec_Zygosaccharomyces_rouxii_GEM), a genome-scale metabolic model of Zygosaccharomyces rouxii. It holds 3 reactions and 3 genes.

reaction | equation | compartment | EC | gene rule | PMID
g-glutamyltransferase | glutathione + L-alanine -> L-cysteinylglycine + L-gamma-glutamyl-L-alanine | cytoplasm | 2.3.2.2, 3.4.19.13 | C5DWH7_ZYGRC | -
glutamate decarboxylase (No1) | H+ + L-glutamate + 3.6075e-05 prot_C5DYG4 -> carbon dioxide + gamma-aminobutyrate | cytoplasm | - | C5DYG4_ZYGRC | -
glutamate dehydrogenase (NAD) (No1) | H2O + L-glutamate + NAD + 1.1574e-05 prot_C5DTM8 -> 2-oxoglutarate + ammonium + H+ + NADH | cytoplasm | - | C5DTM8_ZYGRC | -

Genes: C5DWH7_ZYGRC, C5DYG4_ZYGRC, C5DTM8_ZYGRC